Glutathione biosynthesis in Caballeronia ptereochthonis

Class: Sulfur metabolism. Proteins placed by automatic annotation (unreviewed entries).

Sub-pathway: glutathione from L-cysteine and L-glutamate
Step 1 of 2: glutamate--cysteine ligase (EC 6.3.2.2). Genes: gshA (AWB83_03603, A0A158BVF6)
  L-cysteine + L-glutamate + ATP = gamma-L-glutamyl-L-cysteine + ADP + phosphate + H(+) [RHEA:13285]
Step 2 of 2: glutathione synthase (EC 6.3.2.3). Genes: gshB (AWB83_04531, A0A158CNR0)
  gamma-L-glutamyl-L-cysteine + glycine + ATP = glutathione + ADP + phosphate + H(+) [RHEA:13557]
